Glycine biosynthesis in Rheinheimera tangshanensis

Class: Amino-acid biosynthesis. Proteins placed by automatic annotation (unreviewed entries).

Sub-pathway: glycine from L-serine
Step 1 of 1: glycine hydroxymethyltransferase (EC 2.1.2.1). Genes: glyA (FU839_07120, A0A5C8LZQ8)
  (6R)-5,10-methylene-5,6,7,8-tetrahydrofolate + glycine + H2O = (6S)-5,6,7,8-tetrahydrofolate + L-serine [RHEA:15481]
